Tetrahydrofolate biosynthesis in Algoriphagus boseongensis

Class: Cofactor biosynthesis. Proteins placed by automatic annotation (unreviewed entries).

Sub-pathway: 2-amino-4-hydroxy-6-hydroxymethyl-7,8-dihydropteridine diphosphate from 7,8-dihydroneopterin triphosphate
Step 3 of 4: dihydroneopterin aldolase (EC 4.1.2.25). Genes: DFQ04_0198 (A0A4R6T865)
  7,8-dihydroneopterin = 6-hydroxymethyl-7,8-dihydropterin + glycolaldehyde [RHEA:10540]

Sub-pathway: 5,6,7,8-tetrahydrofolate from 7,8-dihydrofolate
Step 1 of 1: dihydrofolate reductase (EC 1.5.1.3). Genes: DFQ04_0467 (A0A4R6T9T9)
  (6S)-5,6,7,8-tetrahydrofolate + NADP(+) = 7,8-dihydrofolate + NADPH + H(+) [RHEA:15009]

Not placed at a step:
Other members. Genes: DFQ04_2892 (A0A4R6T2P5)
